Organism: Equus caballus

Receptors in cell-cell communication lists:
NMUR1: listed by ConnectomeDB2025; inferred from the human pair; PMID 15635449
NMUR2: listed by ConnectomeDB2025; inferred from the human pair; PMID 15635449

Ligand: NMS